Protoheme biosynthesis in Salana multivorans

Class: Porphyrin-containing compound metabolism. Proteins placed by automatic annotation (unreviewed entries).

Member: coproporphyrin ferrochelatase (EC 4.99.1.9). Genes: cpfC (EDD28_1384, A0A3N2DAM7)
  Fe-coproporphyrin III + 2 H(+) = coproporphyrin III + Fe(2+) [RHEA:49572]
